Organism: Allochromatium humboldtianum. Proteins placed by automatic annotation (unreviewed entries).

Other members. Genes: acpP (HW932_07460, A0A850R6Z1)

Pathway: KDO(2)-lipid A biosynthesis (glycolipid biosynthesis) in Allochromatium humboldtianum.
